Glycerophospholipid metabolism in Velazquezella soli

Class: Membrane lipid metabolism. Proteins placed by automatic annotation (unreviewed entries).

Member: glycerol-3-phosphate dehydrogenase [NAD(P)(+)] (EC 1.1.1.94); glycerol-3-phosphate dehydrogenase (NAD(+)) (EC 1.1.1.8). Genes: gpsA (F4695_002094, A0A7X0MT03)
  sn-glycerol 3-phosphate + NAD(+) = dihydroxyacetone phosphate + NADH + H(+) [RHEA:11092]
  sn-glycerol 3-phosphate + NADP(+) = dihydroxyacetone phosphate + NADPH + H(+) [RHEA:11096]
